MapMan bin: Carbohydrate metabolism > nucleotide sugar biosynthesis > UDP-D-glucuronic acid biosynthesis > myo-inositol oxidation pathway (MIOP) > myo-inositol oxygenase
Species: Vanilla planifolia
Database: MapMan bin assignment (PLAZA 5.0)
Identifier: 3.13.3.2.1
Parent bin: Carbohydrate metabolism > nucleotide sugar biosynthesis > UDP-D-glucuronic acid biosynthesis > myo-inositol oxidation pathway (MIOP)

Genes assigned to this bin (3):
- HPP92_002821
- HPP92_002879
- HPP92_002890
